Sec pathway in Limnoraphis sp. WC205

Genome GCA_022184905.1 (Cyanobacteriota); 7 of 9 orthologous groups present.

- SecA, Preprotein translocase subunit SecA (COG0653): KA714_28455 (MCG5061790.1, 930 aa)
- SecE, Preprotein translocase subunit SecE (COG0690): KA714_23940 (MCG5060942.1, 74 aa)
- SecG, Protein translocase subunit SecG (COG1314): KA714_16065 (MCG5059447.1, 75 aa)
- SecY, Preprotein translocase subunit SecY (COG0201): KA714_12190 (MCG5058725.1, 435 aa)
- Srp, Signal recognition particle GTPase Srp/Ffh (COG0541): KA714_05340 (MCG5057426.1, 481 aa)
- FtsY, Signal recognition particle GTPase FtsY (COG0552): KA714_03300 (MCG5057044.1, 523 aa)
- YidC, Membrane protein insertase Oxa1/YidC/SpoIIIJ (COG0706): KA714_27320 (MCG5061571.1, 390 aa)
Not found in this genome: SecB (COG1952), Oxa1 (COG1422)
